Organism: Alpinimonas psychrophila. Proteins placed by automatic annotation (unreviewed entries).

Sub-pathway: CoA from (R)-pantothenate
Step 1 of 5: pantothenate kinase (EC 2.7.1.33). Genes: coaA (FB555_002191, A0A7W3JVL4)
  (R)-pantothenate + ATP = (R)-4'-phosphopantothenate + ADP + H(+) [RHEA:16373]
Step 3 of 5: phosphopantothenoylcysteine decarboxylase (EC 4.1.1.36); phosphopantothenate--cysteine ligase (CTP) (EC 6.3.2.5). Genes: coaBC (FB555_000583, A0A7W3PNJ1)
  N-[(R)-4-phosphopantothenoyl]-L-cysteine + H(+) = (R)-4'-phosphopantetheine + CO2 [RHEA:16793]
  (R)-4'-phosphopantothenate + L-cysteine + CTP = N-[(R)-4-phosphopantothenoyl]-L-cysteine + CMP + diphosphate + H(+) [RHEA:19397]
Step 4 of 5: pantetheine-phosphate adenylyltransferase (EC 2.7.7.3). Genes: coaD (FB555_001079, A0A7W3JTJ3)
  (R)-4'-phosphopantetheine + ATP + H(+) = 3'-dephospho-CoA + diphosphate [RHEA:19801]
Step 5 of 5: dephospho-CoA kinase (EC 2.7.1.24). Genes: coaE (FB555_000558, A0A7W3JSV5)
  3'-dephospho-CoA + ATP = ADP + CoA + H(+) [RHEA:18245]

Pathway: coenzyme A biosynthesis (cofactor biosynthesis) in Alpinimonas psychrophila.
